Organism: Paenibacillus bovis. Proteins placed by automatic annotation (unreviewed entries).

Sub-pathway: spermidine from putrescine
Step 1 of 1: spermidine synthase (EC 2.5.1.16). Genes: speE (AR543_03325, A0A172ZBZ5)
  S-adenosyl 3-(methylsulfanyl)propylamine + putrescine = S-methyl-5'-thioadenosine + spermidine + H(+) [RHEA:12721]

Pathway: spermidine biosynthesis (amine and polyamine biosynthesis) in Paenibacillus bovis.
